Organism: Methanotorris formicicus Mc-S-70. Proteins placed by automatic annotation (unreviewed entries).

Sub-pathway: thiamine diphosphate from thiamine phosphate
Step 1 of 1: thiamine-phosphate kinase (EC 2.7.4.16). Genes: thiL (MetfoDRAFT_0912, H1KYN9)
  thiamine phosphate + ATP = thiamine diphosphate + ADP [RHEA:15913]

Not placed at a step:
Member: tRNA uracil 4-sulfurtransferase (EC 2.8.1.4). Genes: thiI (MetfoDRAFT_0113, H1KWE0)
  [ThiI sulfur-carrier protein]-S-sulfanyl-L-cysteine + a uridine in tRNA + 2 reduced [2Fe-2S]-[ferredoxin] + ATP + H(+) = [ThiI sulfur-carrier protein]-L-cysteine + a 4-thiouridine in tRNA + 2 oxidized [2Fe-2S]-[ferredoxin] + AMP + diphosphate [RHEA:24176]
  [ThiS sulfur-carrier protein]-C-terminal Gly-Gly-AMP + S-sulfanyl-L-cysteinyl-[cysteine desulfurase] + AH2 = [ThiS sulfur-carrier protein]-C-terminal-Gly-aminoethanethioate + L-cysteinyl-[cysteine desulfurase] + A + AMP + 2 H(+) [RHEA:43340]
Member: phosphomethylpyrimidine synthase (EC 4.1.99.17). Genes: thiC (MetfoDRAFT_1280, H1KZQ7)
  5-amino-1-(5-phospho-beta-D-ribosyl)imidazole + S-adenosyl-L-methionine = 4-amino-2-methyl-5-(phosphooxymethyl)pyrimidine + CO + 5'-deoxyadenosine + formate + L-methionine + 3 H(+) [RHEA:24840]
Member: sulfide-dependent adenosine diphosphate thiazole synthase (EC 2.4.2.59). Genes: thi4 (MetfoDRAFT_1338, H1KZW4)
  hydrogen sulfide + glycine + NAD(+) = ADP-5-ethyl-4-methylthiazole-2-carboxylate + nicotinamide + 3 H2O + H(+) [RHEA:55704]

Pathway: thiamine diphosphate biosynthesis (cofactor biosynthesis) in Methanotorris formicicus Mc-S-70.
